One subsystem of EMBL GEMs Carnobacterium jeotgali MS3, a genome-scale metabolic model of Carnobacterium jeotgali MS3: 21 reactions and 32 genes.
The model file names no subsystems; reactions are grouped by the subsystem or pathway that their identifiers have in BiGG, VMH, KEGG or MetaCyc, so a group may be only a fragment of its pathway.

1. Alcohol dehydrogenase (ethanol, NADP), EC 1.1.1.1, 1.1.1.184, 1.1.1.2
   Ethanol + NADP+ <=> Acetaldehyde + H+ + NADPH  (cytosol)
   Genes: WP_007724572.1

2. Enolase, EC 4.2.1.11
   D-Glycerate 2-phosphate <=> H2O + Phosphoenolpyruvate  (cytosol)
   Genes: WP_007721480.1

3. Pyruvate kinase, EC 2.7.1.40
   ADP + H+ + Phosphoenolpyruvate => ATP + Pyruvate  (cytosol)
   Genes: WP_029277322.1

4. L-lactate dehydrogenase, EC 1.1.1.27
   L-Lactate + NAD+ <=> H+ + NADH + Pyruvate  (cytosol)
   Genes: WP_035050649.1

5. Pyruvate dehydrogenase, EC 2.3.1.12
   CoA + NAD+ + Pyruvate => Acetyl-CoA + CO2 + NADH  (cytosol)
   Genes: (WP_007722530.1 and WP_029278032.1 and WP_035050367.1) or (WP_007722530.1 and WP_007722533.1 and WP_029278032.1 and WP_035050367.1)

6. Glycine-cleavage complex, EC 1.8.1.4
   NAD+ + Dihydrolipolprotein => H+ + NADH + Lipoylprotein  (cytosol)
   Genes: WP_029277368.1 or WP_029278032.1

7. Phosphoglycerate mutase, EC 5.4.2.12
   D-Glycerate 2-phosphate <=> 3-Phospho-D-glycerate  (cytosol)
   Genes: WP_029277269.1 or WP_029277785.1 or WP_029278170.1

8. Phosphoglycerate kinase, EC 2.7.2.3
   3-Phospho-D-glycerate + ATP <=> 3-Phospho-D-glyceroyl phosphate + ADP  (cytosol)
   Genes: WP_029277631.1

9. Glyceraldehyde-3-phosphate dehydrogenase, EC 1.2.1.59
   Glyceraldehyde 3-phosphate + NAD+ + Phosphate <=> 3-Phospho-D-glyceroyl phosphate + H+ + NADH  (cytosol)
   Genes: WP_035050519.1

10. Fructose-bisphosphate aldolase, EC 4.1.2.13
   D-Fructose 1,6-bisphosphate <=> Dihydroxyacetone phosphate + Glyceraldehyde 3-phosphate  (cytosol)
   Genes: WP_007721677.1 or WP_007722933.1

11. Triose-phosphate isomerase, EC 5.3.1.1
   Dihydroxyacetone phosphate <=> Glyceraldehyde 3-phosphate  (cytosol)
   Genes: WP_007721484.1

12. Fructose-bisphosphatase, EC 3.1.3.11
   D-Fructose 1,6-bisphosphate + H2O => D-Fructose 6-phosphate + Phosphate  (cytosol)
   Genes: WP_029278458.1

13. Phosphofructokinase, EC 2.7.1.11
   ATP + D-Fructose 6-phosphate => ADP + D-Fructose 1,6-bisphosphate + H+  (cytosol)
   Genes: WP_007725367.1 or WP_035050599.1

14. Glucose-6-phosphate isomerase, EC 5.3.1.9
   D-Glucose 6-phosphate <=> D-Fructose 6-phosphate  (cytosol)
   Genes: WP_029278146.1

15. Glucose-6-phosphate phosphatase, EC 3.1.3.9
   D-Glucose 6-phosphate + H2O => D-Glucose + Phosphate  (cytosol)
   Genes: WP_007720914.1 or WP_081835464.1

16. Hexokinase (D-glucose:ATP), EC 2.7.1.2
   ATP + D-Glucose => ADP + D-Glucose 6-phosphate + H+  (cytosol)
   Genes: WP_007725814.1 or WP_029276408.1

17. 1,4-alpha-glucan branching enzyme (glycogen -> bglycogen), EC 2.4.1.18
   Glycogen => Branching glycogen  (cytosol)
   Genes: WP_007720826.1

18. Glycogen phosphorylase, EC 2.4.1.1
   Branching glycogen + Phosphate => D-Glucose 1-phosphate  (cytosol)
   Genes: WP_029277695.1

19. Glucose-1-phosphate adenylyltransferase, EC 2.7.7.27
   ATP + D-Glucose 1-phosphate + H+ => ADPglucose + Diphosphate  (cytosol)
   Genes: WP_007720822.1 or WP_007720824.1 or WP_007721526.1

20. Glycogen synthase (ADPGlc), EC 2.4.1.21
   ADPglucose => ADP + Glycogen + H+  (cytosol)
   Genes: WP_029277124.1 or WP_029277697.1

21. Glycogen phosphorylase
   Glycogen + Phosphate => D-Glucose 1-phosphate  (cytosol)
   Genes: WP_007720826.1 or WP_029277695.1

Subsystem: Glycolysis / Gluconeogenesis